Organism: Halomonas elongata DSM 2581, genome GCF_000196875.2 (Gammaproteobacteria); 9 of 9 orthologous groups of one pathway present.

- LpxA, Acyl-[acyl carrier protein]--UDP-N-acetylglucosamine O-acyltransferase (COG1043; EC 2.3.1.129): HELO_RS15280 (WP_013333548.1, 255 aa)
  a (3R)-hydroxyacyl-[ACP] + UDP-N-acetyl-alpha-D-glucosamine = a UDP-3-O-[(3R)-3-hydroxyacyl]-N-acetyl-alpha-D-glucosamine + holo-[ACP]
- LpxC, UDP-3-O-acyl-N-acetylglucosamine deacetylase (COG0774; EC 3.5.1.108): HELO_RS05225 (WP_013331724.1, 303 aa)
  a UDP-3-O-[(3R)-3-hydroxyacyl]-N-acetyl-alpha-D-glucosamine + H2O = a UDP-3-O-[(3R)-3-hydroxyacyl]-alpha-D-glucosamine + acetate
- LpxD, UDP-3-O-[3-hydroxymyristoyl] glucosamine N-acyltransferase (COG1044; EC 2.3.1.191): HELO_RS15290 (WP_013333550.1, 345 aa)
  a UDP-3-O-[(3R)-3-hydroxyacyl]-alpha-D-glucosamine + a (3R)-hydroxyacyl-[ACP] = a UDP-2-N,3-O-bis[(3R)-3-hydroxyacyl]-alpha-D-glucosamine + holo-[ACP] + H(+)
- LpxB, Lipid A disaccharide synthetase (COG0763; EC 2.4.1.182): HELO_RS15275 (WP_013333547.1, 400 aa)
  a lipid X + a UDP-2-N,3-O-bis[(3R)-3-hydroxyacyl]-alpha-D-glucosamine = a lipid A disaccharide + UDP + H(+)
- LpxK, Tetraacyldisaccharide-1-P 4'-kinase (Lipid A 4'-kinase) (COG1663; EC 2.7.1.130): HELO_RS05290 (WP_013331737.1, 330 aa)
  a lipid A disaccharide + ATP = a lipid IVA + ADP + H(+)
- KdsA, 3-deoxy-D-manno-octulosonic acid (KDO) 8-phosphate synthase (COG2877; EC 2.5.1.55): HELO_RS15070 (WP_013333506.1, 283 aa)
  D-arabinose 5-phosphate + phosphoenolpyruvate + H2O = 3-deoxy-alpha-D-manno-2-octulosonate-8-phosphate + phosphate
- KdsB, CMP-2-keto-3-deoxyoctulosonic acid synthetase (COG1212; EC 2.7.7.38): HELO_RS05300 (WP_013331739.1, 257 aa)
  3-deoxy-alpha-D-manno-oct-2-ulosonate + CTP = CMP-3-deoxy-beta-D-manno-octulosonate + diphosphate
- KdtA, 3-deoxy-D-manno-octulosonic-acid transferase (COG1519; EC 2.4.99.12;EC 2.4.99.13): HELO_RS00100 (WP_013330777.1, 431 aa)
  a lipid IVA + CMP-3-deoxy-beta-D-manno-octulosonate = an alpha-Kdo-(2->6)-lipid IVA + CMP + H(+); an alpha-Kdo-(2->6)-lipid IVA + CMP-3-deoxy-beta-D-manno-octulosonate = an alpha-Kdo-(2->4)-alpha-Kdo-(2->6)-lipid IVA + CMP + H(+)
- LpxP, Palmitoleoyl-ACP: Kdo2-lipid-IV acyltransferase (COG1560; EC 2.3.1.242): HELO_RS11815 (WP_013332900.1, 310 aa), HELO_RS14340 (WP_013333364.1, 306 aa)
  (9Z)-hexadecenoyl-[ACP] + alpha-Kdo-(2->4)-alpha-Kdo-(2->6)-lipid IVA (E. coli) = (9Z)-hexadecenoyl-(Kdo)2-lipid IVA (E. coli) + holo-[ACP]

Pathway or system: Lipid A biosynthesis.
